Thiamine metabolism in Campylobacter ureolyticus UMB0112
Subsystem of AGORA2 Campylobacter ureolyticus UMB0112, a genome-scale metabolic model of Campylobacter ureolyticus UMB0112, version 2.01. It holds 8 reactions and 11 genes.

reaction | equation | compartment | EC | gene rule | PMID
AHMMPS: 4-amino-5-hydroxymethyl-2-methylpyrimidine synthetase | 5-amino-1-(5-phospho-D-ribosyl)imidazole + Water → 4-Amino-5-hydroxymethyl-2-methylpyrimidine + glycolaldehyde + 0.5 O2 + hydrogenphosphate | cytosol | - | CYJ41_RS02830 | -
HMPK1: hydroxymethylpyrimidine kinase (ATP) | 4-Amino-5-hydroxymethyl-2-methylpyrimidine + ATP → 4-Amino-2-methyl-5-phosphomethylpyrimidine + ADP + proton | cytosol | 2.7.1.49 | CYJ41_RS05360 or CYJ41_RS05685 | -
PMPK: phosphomethylpyrimidine kinase | 4-Amino-2-methyl-5-phosphomethylpyrimidine + ATP → 2-Methyl-4-amino-5-hydroxymethylpyrimidine diphosphate + ADP | cytosol | 2.7.4.7 | CYJ41_RS05360 or CYJ41_RS05685 | -
TMPPP: thiamine-phosphate diphosphorylase | 2-Methyl-4-amino-5-hydroxymethylpyrimidine diphosphate + 4-Methyl-5-(2-phosphoethyl)-thiazole + proton → Diphosphate + Thiamin monophosphate | cytosol | 2.5.1.3 | CYJ41_RS03415 | -
TMPK: thiamine-phosphate kinase | ATP + Thiamin monophosphate → ADP + Thiamine diphosphate | cytosol | 2.7.4.16 | CYJ41_RS02395 | -
AMPMS2: 4-amino-2-methyl-5-phosphomethylpyrimidine synthetase | 5-amino-1-(5-phospho-D-ribosyl)imidazole + Water + Nicotinamide adenine dinucleotide → 4-Amino-2-methyl-5-phosphomethylpyrimidine + 2 Formate + 3 proton + Nicotinamide adenine dinucleotide - reduced | cytosol | - | - | -
HETZK: hydroxyethylthiazole kinase | 4-Methyl-5-(2-hydroxyethyl)-thiazole + ATP → 4-Methyl-5-(2-phosphoethyl)-thiazole + ADP + proton | cytosol | 2.7.1.50 | CYJ41_RS06580 | -
THZPSN: thiazole phosphate synthesis | ATP + L-cysteine + 1-deoxy-D-xylulose 5-phosphate + L-tyrosine → 4-Hydroxy-benzyl alcohol + 4-Methyl-5-(2-phosphoethyl)-thiazole + L-alanine + AMP + Carbon dioxide + Water + proton + Diphosphate | cytosol | - | (CYJ41_RS00295 or CYJ41_RS07000) and CYJ41_RS07005 and unknown genes and (CYJ41_RS03430 or CYJ41_RS07390) and unknown gene | -